A KEGG organism pathway
Organism: Thalassovita gelatinovora (Prokaryotes > Bacteria > Alphaproteobacteria > Thalassovita)
The steps and any description are KEGG's general ones. This genome's genes are matched to them by orthology.

Reaction sequence 1:
1) Uracil <=> 5,6-Dihydrouracil. 5,6-Dihydrouracil + NAD+ <=> Uracil + NADH + H+ (R00977, EC 1.3.1.1). Catalysed by dihydropyrimidine dehydrogenase (NAD+) subunit PreT: HFZ77_13795; dihydropyrimidine dehydrogenase (NAD+) subunit PreA: preA (HFZ77_13800).
2) 5,6-Dihydrouracil <=> 3-Ureidopropionate. 5,6-Dihydrouracil + H2O <=> 3-Ureidopropionate (R02269, EC 3.5.2.2). Catalysed by dihydropyrimidinase: hydA (HFZ77_13825).
3) 3-Ureidopropionate <=> beta-Alanine. 3-Ureidopropionate + H2O <=> beta-Alanine + CO2 + Ammonia (R00905, EC 3.5.1.6). Catalysed by beta-ureidopropionase / N-carbamoyl-L-amino-acid hydrolase: HFZ77_13815.
4) New starting compound: Thymine => (R)-5,6-Dihydrothymine. (R)-5,6-Dihydrothymine + NAD+ <=> Thymine + NADH + H+ (R11026, EC 1.3.1.1). Catalysed by dihydropyrimidine dehydrogenase (NAD+) subunit PreT: HFZ77_13795; dihydropyrimidine dehydrogenase (NAD+) subunit PreA: preA.
5) (R)-5,6-Dihydrothymine => (R)-3-Ureidoisobutyrate. (R)-5,6-Dihydrothymine + H2O <=> (R)-3-Ureidoisobutyrate (R03055, EC 3.5.2.2). Catalysed by dihydropyrimidinase: hydA.
6) (R)-3-Ureidoisobutyrate => (R)-3-Amino-2-methylpropanoate. (R)-3-Ureidoisobutyrate + H2O <=> (R)-3-Amino-2-methylpropanoate + CO2 + Ammonia (R04666, EC 3.5.1.6). Catalysed by beta-ureidopropionase / N-carbamoyl-L-amino-acid hydrolase: HFZ77_13815.

Further reactions:
  Propenoyl-CoA <=> 3-Hydroxypropionyl-CoA. 3-Hydroxypropionyl-CoA <=> Propenoyl-CoA + H2O (R03045, EC 4.2.1.17). Catalysed by 3-hydroxyacyl-CoA dehydrogenase / enoyl-CoA hydratase / 3-hydroxybutyryl-CoA epimerase: HFZ77_06650, HFZ77_17045.
  3-Oxopropanoate => Acetyl-CoA. 3-Oxopropanoate + CoA + NAD+ <=> Acetyl-CoA + CO2 + NADH + H+ (R00705, EC 1.2.1.18, 1.2.1.27). Catalysed by malonate-semialdehyde dehydrogenase (acetylating) / methylmalonate-semialdehyde dehydrogenase: HFZ77_01985.
  3-Oxopropanoate => Acetyl-CoA. 3-Oxopropanoate + CoA + NADP+ <=> Acetyl-CoA + CO2 + NADPH + H+ (R00706, EC 1.2.1.18). Catalysed by malonate-semialdehyde dehydrogenase (acetylating) / methylmalonate-semialdehyde dehydrogenase: HFZ77_01985.
  beta-Alanine => Pantothenate. ATP + (R)-Pantoate + beta-Alanine <=> AMP + Diphosphate + Pantothenate (R02473, EC 6.3.2.1). Catalysed by pantoate--beta-alanine ligase: HFZ77_01205.
  Malonyl-CoA => Acetyl-CoA. Malonyl-CoA <=> Acetyl-CoA + CO2 (R00233, EC 4.1.1.9). Catalysed by malonyl-CoA decarboxylase: HFZ77_08200, HFZ77_16425.
  3-Aminopropanal => beta-Alanine. 3-Aminopropanal + NAD+ + H2O <=> beta-Alanine + NADH + H+ (R00904, EC 1.2.1.3). Catalysed by aldehyde dehydrogenase (NAD+): HFZ77_09760, HFZ77_10370, HFZ77_10515.
  4-Aminobutyraldehyde => 4-Aminobutanoate. 4-Aminobutyraldehyde + NAD+ + H2O <=> 4-Aminobutanoate + NADH + H+ (R02549, EC 1.2.1.3). Catalysed by aldehyde dehydrogenase (NAD+): HFZ77_09760, HFZ77_10370, HFZ77_10515.

The pathway described above: beta-Alanine metabolism - Thalassovita gelatinovora
KEGG pathway tgl00410
Class: Metabolism > Metabolism of other amino acids

Modules complete in this genome:
  Pyrimidine degradation, uracil => beta-alanine, thymine => 3-aminoisobutanoate (M00046)
